Organism: Arabidopsis thaliana
Source: MapMan bin assignment (PLAZA 5.0)

Genes assigned to this bin (1):
- BETA-UP (beta-ureidopropionase)

MapMan bin: Nucleotide metabolism > pyrimidines > catabolism > beta-ureidopropionase (PYD3)
Identifier: 6.2.4.5
Parent bin: Nucleotide metabolism > pyrimidines > catabolism
